Biotin biosynthesis in Butyricicoccus pullicaecorum 1.2

Class: Cofactor biosynthesis. Proteins placed by automatic annotation (unreviewed entries).

Sub-pathway: 7,8-diaminononanoate from 8-amino-7-oxononanoate (SAM route)
Step 1 of 1: adenosylmethionine--8-amino-7-oxononanoate transaminase (EC 2.6.1.62). Genes: bioA (HMPREF1526_01858, R8W1Y5)
  (8S)-8-amino-7-oxononanoate + S-adenosyl-L-methionine = S-adenosyl-4-methylsulfanyl-2-oxobutanoate + (7R,8S)-7,8-diammoniononanoate [RHEA:16861]

Sub-pathway: biotin from 7,8-diaminononanoate
Step 1 of 2: dethiobiotin synthase (EC 6.3.3.3). Genes: bioD (HMPREF1526_01859, R8VX74)
  (7R,8S)-7,8-diammoniononanoate + CO2 + ATP = (4R,5S)-dethiobiotin + ADP + phosphate + 3 H(+) [RHEA:15805]
  (7R,8S)-8-amino-7-(carboxyamino)nonanoate + ATP = (4R,5S)-dethiobiotin + ADP + phosphate + H(+) [RHEA:63684]
Step 2 of 2: biotin synthase (EC 2.8.1.6). Genes: bioB (HMPREF1526_01860, R8VXH4)
  (4R,5S)-dethiobiotin + (sulfur carrier)-SH + 2 reduced [2Fe-2S]-[ferredoxin] + 2 S-adenosyl-L-methionine = (sulfur carrier)-H + biotin + 2 5'-deoxyadenosine + 2 L-methionine + 2 oxidized [2Fe-2S]-[ferredoxin] [RHEA:22060]
